UDP-N-acetyl-alpha-D-glucosamine biosynthesis in Paraburkholderia bannensis

Class: Nucleotide-sugar biosynthesis. Proteins placed by automatic annotation (unreviewed entries).

Sub-pathway: UDP-N-acetyl-alpha-D-glucosamine from N-acetyl-alpha-D-glucosamine 1-phosphate
Step 1 of 1: UDP-N-acetylglucosamine diphosphorylase (EC 2.7.7.23); glucosamine-1-phosphate N-acetyltransferase (EC 2.3.1.157). Genes: glmU (F4827_006672, A0A7W9U6C8)
  N-acetyl-alpha-D-glucosamine 1-phosphate + UTP + H(+) = UDP-N-acetyl-alpha-D-glucosamine + diphosphate [RHEA:13509]
  alpha-D-glucosamine 1-phosphate + acetyl-CoA = N-acetyl-alpha-D-glucosamine 1-phosphate + CoA + H(+) [RHEA:13725]
